Organism: Streptomyces asoensis. Proteins placed by automatic annotation (unreviewed entries).

Sub-pathway: IMP from 5-formamido-1-(5-phospho-D-ribosyl)imidazole-4-carboxamide
Step 1 of 1: IMP cyclohydrolase (EC 3.5.4.10); phosphoribosylaminoimidazolecarboxamide formyltransferase (EC 2.1.2.3). Genes: purH (G9272_27715, A0A6M4WSV5)
  IMP + H2O = 5-formamido-1-(5-phospho-D-ribosyl)imidazole-4-carboxamide [RHEA:18445]
  (6R)-10-formyltetrahydrofolate + 5-amino-1-(5-phospho-beta-D-ribosyl)imidazole-4-carboxamide = 5-formamido-1-(5-phospho-D-ribosyl)imidazole-4-carboxamide + (6S)-5,6,7,8-tetrahydrofolate [RHEA:22192]

Sub-pathway: N(1)-(5-phospho-D-ribosyl)glycinamide from 5-phospho-alpha-D-ribose 1-diphosphate
Step 1 of 2: amidophosphoribosyltransferase (EC 2.4.2.14). Genes: purF (G9272_21855, A0A6M4WRR6)
  5-phospho-beta-D-ribosylamine + L-glutamate + diphosphate = 5-phospho-alpha-D-ribose 1-diphosphate + L-glutamine + H2O [RHEA:14905]
Step 2 of 2: phosphoribosylamine--glycine ligase (EC 6.3.4.13). Genes: purD (G9272_21940, A0A6M4WTF3)
  5-phospho-beta-D-ribosylamine + glycine + ATP = N(1)-(5-phospho-beta-D-ribosyl)glycinamide + ADP + phosphate + H(+) [RHEA:17453]

Sub-pathway: N(2)-formyl-N(1)-(5-phospho-D-ribosyl)glycinamide from N(1)-(5-phospho-D-ribosyl)glycinamide (10-formyl THF route)
Step 1 of 1: phosphoribosylglycinamide formyltransferase 1 (EC 2.1.2.2). Genes: purN (G9272_27710, A0A6M4X023)
  N(1)-(5-phospho-beta-D-ribosyl)glycinamide + (6R)-10-formyltetrahydrofolate = N(2)-formyl-N(1)-(5-phospho-beta-D-ribosyl)glycinamide + (6S)-5,6,7,8-tetrahydrofolate + H(+) [RHEA:15053]

Sub-pathway: 5-amino-1-(5-phospho-D-ribosyl)imidazole from N(2)-formyl-N(1)-(5-phospho-D-ribosyl)glycinamide
Step 1 of 2: phosphoribosylformylglycinamidine synthase (EC 6.3.5.3). Genes: purS (G9272_21880, A0A6M4WPW5), purL (G9272_21870, A0A6M4WTE3)
  N(2)-formyl-N(1)-(5-phospho-beta-D-ribosyl)glycinamide + L-glutamine + ATP + H2O = 2-formamido-N(1)-(5-O-phospho-beta-D-ribosyl)acetamidine + L-glutamate + ADP + phosphate + H(+) [RHEA:17129]
Step 1 of 2: phosphoribosylformylglycinamidine synthase (EC 6.3.5.3); glutaminase (EC 3.5.1.2). Genes: purQ (G9272_21875, A0A6M4WXG2)
  N(2)-formyl-N(1)-(5-phospho-beta-D-ribosyl)glycinamide + L-glutamine + ATP + H2O = 2-formamido-N(1)-(5-O-phospho-beta-D-ribosyl)acetamidine + L-glutamate + ADP + phosphate + H(+) [RHEA:17129]
  L-glutamine + H2O = L-glutamate + NH4(+) [RHEA:15889]
Step 2 of 2: phosphoribosylformylglycinamidine cyclo-ligase (EC 6.3.3.1). Genes: purM (G9272_21850, A0A6M4WSH6)
  2-formamido-N(1)-(5-O-phospho-beta-D-ribosyl)acetamidine + ATP = 5-amino-1-(5-phospho-beta-D-ribosyl)imidazole + ADP + phosphate + H(+) [RHEA:23032]

Sub-pathway: 5-amino-1-(5-phospho-D-ribosyl)imidazole-4-carboxylate from 5-amino-1-(5-phospho-D-ribosyl)imidazole (N5-CAIR route)
Step 1 of 2: 5-(carboxyamino)imidazole ribonucleotide synthase (EC 6.3.4.18). Genes: purK (G9272_18970, A0A6M4X5E5)
  5-amino-1-(5-phospho-beta-D-ribosyl)imidazole + hydrogencarbonate + ATP = 5-carboxyamino-1-(5-phospho-D-ribosyl)imidazole + ADP + phosphate + 2 H(+) [RHEA:19317]
Step 2 of 2: 5-(carboxyamino)imidazole ribonucleotide mutase (EC 5.4.99.18). Genes: purE (G9272_18965, A0A6M4WNY0)
  5-carboxyamino-1-(5-phospho-D-ribosyl)imidazole + H(+) = 5-amino-1-(5-phospho-D-ribosyl)imidazole-4-carboxylate [RHEA:13193]

Sub-pathway: 5-amino-1-(5-phospho-D-ribosyl)imidazole-4-carboxamide from 5-amino-1-(5-phospho-D-ribosyl)imidazole-4-carboxylate
Step 1 of 2: phosphoribosylaminoimidazolesuccinocarboxamide synthase (EC 6.3.2.6). Genes: purC (G9272_21925, A0A6M4X317)
  5-amino-1-(5-phospho-D-ribosyl)imidazole-4-carboxylate + L-aspartate + ATP = (2S)-2-[5-amino-1-(5-phospho-beta-D-ribosyl)imidazole-4-carboxamido]succinate + ADP + phosphate + 2 H(+) [RHEA:22628]
Step 2 of 2: adenylosuccinate lyase (EC 4.3.2.2). Genes: G9272_08240 (A0A6M4WIS9)
  N(6)-(1,2-dicarboxyethyl)-AMP = fumarate + AMP [RHEA:16853]
  (2S)-2-[5-amino-1-(5-phospho-beta-D-ribosyl)imidazole-4-carboxamido]succinate = 5-amino-1-(5-phospho-beta-D-ribosyl)imidazole-4-carboxamide + fumarate [RHEA:23920]

Sub-pathway: formate from 10-formyl-5,6,7,8-tetrahydrofolate
Step 1 of 1: formyltetrahydrofolate deformylase (EC 3.5.1.10). Genes: purU (G9272_02850, A0A6M4WFM4), purU (G9272_07475, A0A6M4WJT2), purU (G9272_20510, A0A6M4WQM8)
  (6R)-10-formyltetrahydrofolate + H2O = (6S)-5,6,7,8-tetrahydrofolate + formate + H(+) [RHEA:19833]

Pathway: IMP biosynthesis via de novo pathway (purine metabolism) in Streptomyces asoensis.
